IMP biosynthesis via de novo pathway in Anaplasma centrale str. Israel

Class: Purine metabolism. Proteins placed by automatic annotation (unreviewed entries).

Sub-pathway: IMP from 5-formamido-1-(5-phospho-D-ribosyl)imidazole-4-carboxamide
Step 1 of 1: IMP cyclohydrolase (EC 3.5.4.10); phosphoribosylaminoimidazolecarboxamide formyltransferase (EC 2.1.2.3). Genes: purH (ACIS_00265, D1ATQ7)
  IMP + H2O = 5-formamido-1-(5-phospho-D-ribosyl)imidazole-4-carboxamide [RHEA:18445]
  (6R)-10-formyltetrahydrofolate + 5-amino-1-(5-phospho-beta-D-ribosyl)imidazole-4-carboxamide = 5-formamido-1-(5-phospho-D-ribosyl)imidazole-4-carboxamide + (6S)-5,6,7,8-tetrahydrofolate [RHEA:22192]

Sub-pathway: N(1)-(5-phospho-D-ribosyl)glycinamide from 5-phospho-alpha-D-ribose 1-diphosphate
Step 1 of 2: amidophosphoribosyltransferase (EC 2.4.2.14). Genes: purF (ACIS_00073, D1ATA1)
  5-phospho-beta-D-ribosylamine + L-glutamate + diphosphate = 5-phospho-alpha-D-ribose 1-diphosphate + L-glutamine + H2O [RHEA:14905]
Step 2 of 2: phosphoribosylamine--glycine ligase (EC 6.3.4.13). Genes: purD (ACIS_00340, D1ATW2)
  5-phospho-beta-D-ribosylamine + glycine + ATP = N(1)-(5-phospho-beta-D-ribosyl)glycinamide + ADP + phosphate + H(+) [RHEA:17453]

Sub-pathway: N(2)-formyl-N(1)-(5-phospho-D-ribosyl)glycinamide from N(1)-(5-phospho-D-ribosyl)glycinamide (10-formyl THF route)
Step 1 of 1: phosphoribosylglycinamide formyltransferase 1 (EC 2.1.2.2). Genes: purN (ACIS_00384, D1ATZ2)
  N(1)-(5-phospho-beta-D-ribosyl)glycinamide + (6R)-10-formyltetrahydrofolate = N(2)-formyl-N(1)-(5-phospho-beta-D-ribosyl)glycinamide + (6S)-5,6,7,8-tetrahydrofolate + H(+) [RHEA:15053]

Sub-pathway: 5-amino-1-(5-phospho-D-ribosyl)imidazole from N(2)-formyl-N(1)-(5-phospho-D-ribosyl)glycinamide
Step 1 of 2: phosphoribosylformylglycinamidine synthase (EC 6.3.5.3). Genes: purL (ACIS_00367, D1ATY2)
  N(2)-formyl-N(1)-(5-phospho-beta-D-ribosyl)glycinamide + L-glutamine + ATP + H2O = 2-formamido-N(1)-(5-O-phospho-beta-D-ribosyl)acetamidine + L-glutamate + ADP + phosphate + H(+) [RHEA:17129]
Step 2 of 2: phosphoribosylformylglycinamidine cyclo-ligase (EC 6.3.3.1). Genes: purM (ACIS_00357, D1ATX5)
  2-formamido-N(1)-(5-O-phospho-beta-D-ribosyl)acetamidine + ATP = 5-amino-1-(5-phospho-beta-D-ribosyl)imidazole + ADP + phosphate + H(+) [RHEA:23032]

Sub-pathway: 5-amino-1-(5-phospho-D-ribosyl)imidazole-4-carboxylate from 5-amino-1-(5-phospho-D-ribosyl)imidazole (N5-CAIR route)
Step 1 of 2: 5-(carboxyamino)imidazole ribonucleotide synthase (EC 6.3.4.18). Genes: purK (ACIS_00318, D1ATU5)
  5-amino-1-(5-phospho-beta-D-ribosyl)imidazole + hydrogencarbonate + ATP = 5-carboxyamino-1-(5-phospho-D-ribosyl)imidazole + ADP + phosphate + 2 H(+) [RHEA:19317]
Step 2 of 2: 5-(carboxyamino)imidazole ribonucleotide mutase (EC 5.4.99.18). Genes: purE (ACIS_00003, D1AT52)
  5-carboxyamino-1-(5-phospho-D-ribosyl)imidazole + H(+) = 5-amino-1-(5-phospho-D-ribosyl)imidazole-4-carboxylate [RHEA:13193]

Sub-pathway: 5-amino-1-(5-phospho-D-ribosyl)imidazole-4-carboxamide from 5-amino-1-(5-phospho-D-ribosyl)imidazole-4-carboxylate
Step 1 of 2: phosphoribosylaminoimidazolesuccinocarboxamide synthase (EC 6.3.2.6). Genes: purC (ACIS_01137, D1ASZ9)
  5-amino-1-(5-phospho-D-ribosyl)imidazole-4-carboxylate + L-aspartate + ATP = (2S)-2-[5-amino-1-(5-phospho-beta-D-ribosyl)imidazole-4-carboxamido]succinate + ADP + phosphate + 2 H(+) [RHEA:22628]
Step 2 of 2: adenylosuccinate lyase (EC 4.3.2.2). Genes: purB (ACIS_00917, D1ASH9)
  N(6)-(1,2-dicarboxyethyl)-AMP = fumarate + AMP [RHEA:16853]
  (2S)-2-[5-amino-1-(5-phospho-beta-D-ribosyl)imidazole-4-carboxamido]succinate = 5-amino-1-(5-phospho-beta-D-ribosyl)imidazole-4-carboxamide + fumarate [RHEA:23920]
